Organism: Rhodovarius crocodyli. Proteins placed by automatic annotation (unreviewed entries).

Sub-pathway: glycine from L-serine
Step 1 of 1: glycine hydroxymethyltransferase (EC 2.1.2.1). Genes: glyA (EOD42_21070, A0A437M265)
  (6R)-5,10-methylene-5,6,7,8-tetrahydrofolate + glycine + H2O = (6S)-5,6,7,8-tetrahydrofolate + L-serine [RHEA:15481]

Pathway: glycine biosynthesis (amino-acid biosynthesis) in Rhodovarius crocodyli.
